Sec pathway in Methylophaga nitratireducenticrescens JAM1

Genome GCF_000260985.4 (Gammaproteobacteria); 8 of 9 orthologous groups present.

- SecA, Preprotein translocase subunit SecA (COG0653): Q7A_RS04980 (WP_014706243.1, 901 aa)
- SecB, Preprotein translocase subunit SecB (COG1952): Q7A_RS01545 (WP_014705564.1, 160 aa)
- SecE, Preprotein translocase subunit SecE (COG0690): Q7A_RS14050 (WP_014707505.1, 112 aa)
- SecG, Protein translocase subunit SecG (COG1314): Q7A_RS12800 (WP_014708031.1, 108 aa)
- SecY, Preprotein translocase subunit SecY (COG0201): Q7A_RS13885 (WP_014707474.1, 450 aa)
- Srp, Signal recognition particle GTPase Srp/Ffh (COG0541): Q7A_RS05120 (WP_014706271.1, 456 aa)
- FtsY, Signal recognition particle GTPase FtsY (COG0552): Q7A_RS06180 (WP_014706478.1, 354 aa)
- YidC, Membrane protein insertase Oxa1/YidC/SpoIIIJ (COG0706): Q7A_RS00705 (WP_014705388.1, 547 aa)
Not found in this genome: Oxa1 (COG1422)
